MapMan bin: Protein biosynthesis > organelle machinery > mitochondrial ribosome > large ribosomal subunit proteome > component mtRPL19
Species: Petunia axillaris
Database: MapMan bin assignment (PLAZA 5.0)
Identifier: 17.7.1.1.18
Parent bin: Protein biosynthesis > organelle machinery > mitochondrial ribosome > large ribosomal subunit proteome

Genes assigned to this bin (1):
- Peaxi162Scf00021g02521
